MapMan bin: Nutrient uptake > phosphorus assimilation > phosphate homeostasis
Species: Musa acuminata
Database: MapMan bin assignment (PLAZA 5.0)
Identifier: 25.3.3
Parent bin: Nutrient uptake > phosphorus assimilation
Child terms with annotated genes: Nutrient uptake > phosphorus assimilation > phosphate homeostasis > E2 ubiquitin-conjugating protein (PHO2) (3); Nutrient uptake > phosphorus assimilation > phosphate homeostasis > E3 ubiquitin ligase (NLA) (4)

Nutrient uptake > phosphorus assimilation > phosphate homeostasis > E2 ubiquitin-conjugating protein (PHO2) (3):
Ma01_g19780 Ma08_g34370 Ma09_g06030

Nutrient uptake > phosphorus assimilation > phosphate homeostasis > E3 ubiquitin ligase (NLA) (4):
Ma03_g08000, Ma05_g02600, Ma05_g23880, Ma08_g09950
